L-phenylalanine degradation in Salinibacter ruber DSM 13855

Class: Amino-acid degradation. Proteins placed by automatic annotation (unreviewed entries).

Sub-pathway: acetoacetate and fumarate from L-phenylalanine
Step 1 of 6: phenylalanine 4-monooxygenase (EC 1.14.16.1). Genes: SRU_2069 (Q2S0V6)
  (6R)-L-erythro-5,6,7,8-tetrahydrobiopterin + L-phenylalanine + O2 = (4aS,6R)-4a-hydroxy-L-erythro-5,6,7,8-tetrahydrobiopterin + L-tyrosine [RHEA:20273]

Not placed at a step:
Other members. Genes: fahA (SRU_2360, Q2S021)
